L-threonine degradation via oxydo-reductase pathway in Kaistella jeonii

Class: Amino-acid degradation. Proteins placed by automatic annotation (unreviewed entries).

Sub-pathway: glycine from L-threonine
Step 2 of 2: glycine C-acetyltransferase (EC 2.3.1.29). Genes: kbl (OA86_11310, A0A0C1F525)
  glycine + acetyl-CoA = (2S)-2-amino-3-oxobutanoate + CoA [RHEA:20736]
